Fatty acid elongation - Pantherophis guttatus (corn snake)
KEGG pathway pgut00062
Organism: Pantherophis guttatus (corn snake) (Eukaryotes > Animals > Reptiles > Squamata)
Projected from a reference pathway through KEGG orthologs, so not all of it need apply to this organism.
Class: Metabolism > Lipid metabolism

## Fatty acid elongation in mitochondria (module M00085, complete in this genome)
1) Acyl-CoA + Acetyl-CoA => 3-Oxoacyl-CoA. Acyl-CoA + Acetyl-CoA <=> CoA + 3-Oxoacyl-CoA (R00391, EC 2.3.1.16). Catalysed by acetyl-CoA acyltransferase 2: ACAA2 (117654831); acetyl-CoA acyltransferase: HADHB (117667657).
2) 3-Oxoacyl-CoA <=> (3S)-3-Hydroxyacyl-CoA. (3S)-3-Hydroxyacyl-CoA + NAD+ <=> 3-Oxoacyl-CoA + NADH + H+ (R01778, EC 1.1.1.211, 1.1.1.35). Catalysed by 3-hydroxyacyl-CoA dehydrogenase: HADH (117679922); enoyl-CoA hydratase / long-chain 3-hydroxyacyl-CoA dehydrogenase: HADHA (117667656).
3) (3S)-3-Hydroxyacyl-CoA <=> trans-2,3-Dehydroacyl-CoA. (3S)-3-Hydroxyacyl-CoA <=> trans-2,3-Dehydroacyl-CoA + H2O (R02685, EC 4.2.1.17). Catalysed by enoyl-CoA hydratase: ECHS1 (117657770); enoyl-CoA hydratase / long-chain 3-hydroxyacyl-CoA dehydrogenase: HADHA.
4) trans-2,3-Dehydroacyl-CoA => Acyl-CoA. Acyl-CoA + NADP+ <=> trans-2,3-Dehydroacyl-CoA + NADPH + H+ (R07162, EC 1.3.1.38). Catalysed by mitochondrial enoyl-[acyl-carrier protein] reductase / trans-2-enoyl-CoA reductase: MECR (117663467).
5) From the substrate of step 1: Butanoyl-CoA + Acetyl-CoA => 3-Oxohexanoyl-CoA. Acetyl-CoA + Butanoyl-CoA <=> CoA + 3-Oxohexanoyl-CoA (R01177, EC 2.3.1.16). Catalysed by acetyl-CoA acyltransferase 2: ACAA2; acetyl-CoA acyltransferase: HADHB.
6) 3-Oxohexanoyl-CoA <=> (S)-Hydroxyhexanoyl-CoA. (S)-Hydroxyhexanoyl-CoA + NAD+ <=> 3-Oxohexanoyl-CoA + NADH + H+ (R04748, EC 1.1.1.211, 1.1.1.35). Catalysed by 3-hydroxyacyl-CoA dehydrogenase: HADH; enoyl-CoA hydratase / long-chain 3-hydroxyacyl-CoA dehydrogenase: HADHA.
7) (S)-Hydroxyhexanoyl-CoA <=> trans-Hex-2-enoyl-CoA. (S)-Hydroxyhexanoyl-CoA <=> trans-Hex-2-enoyl-CoA + H2O (R04749, EC 4.2.1.17). Catalysed by enoyl-CoA hydratase: ECHS1; enoyl-CoA hydratase / long-chain 3-hydroxyacyl-CoA dehydrogenase: HADHA.
8) trans-Hex-2-enoyl-CoA => Hexanoyl-CoA. trans-Hex-2-enoyl-CoA + NADPH + H+ <=> Hexanoyl-CoA + NADP+ (R06985, EC 1.3.1.38). Catalysed by mitochondrial enoyl-[acyl-carrier protein] reductase / trans-2-enoyl-CoA reductase: MECR.
9) Hexanoyl-CoA + Acetyl-CoA => 3-Oxooctanoyl-CoA. Hexanoyl-CoA + Acetyl-CoA <=> CoA + 3-Oxooctanoyl-CoA (R04747, EC 2.3.1.16). Catalysed by acetyl-CoA acyltransferase 2: ACAA2; acetyl-CoA acyltransferase: HADHB.
10) 3-Oxooctanoyl-CoA <=> (S)-3-Hydroxyoctanoyl-CoA. (S)-3-Hydroxyoctanoyl-CoA + NAD+ <=> 3-Oxooctanoyl-CoA + NADH + H+ (R04745, EC 1.1.1.211, 1.1.1.35). Catalysed by 3-hydroxyacyl-CoA dehydrogenase: HADH; enoyl-CoA hydratase / long-chain 3-hydroxyacyl-CoA dehydrogenase: HADHA.
11) (S)-3-Hydroxyoctanoyl-CoA <=> trans-Oct-2-enoyl-CoA. (S)-3-Hydroxyoctanoyl-CoA <=> trans-Oct-2-enoyl-CoA + H2O (R04746, EC 4.2.1.17). Catalysed by enoyl-CoA hydratase: ECHS1; enoyl-CoA hydratase / long-chain 3-hydroxyacyl-CoA dehydrogenase: HADHA.
12) trans-Oct-2-enoyl-CoA => Octanoyl-CoA. Octanoyl-CoA + NADP+ <=> trans-Oct-2-enoyl-CoA + NADPH + H+ (R03776, EC 1.3.1.38). Catalysed by mitochondrial enoyl-[acyl-carrier protein] reductase / trans-2-enoyl-CoA reductase: MECR.
13) Octanoyl-CoA + Acetyl-CoA => 3-Oxodecanoyl-CoA. Octanoyl-CoA + Acetyl-CoA <=> CoA + 3-Oxodecanoyl-CoA (R03778, EC 2.3.1.16). Catalysed by acetyl-CoA acyltransferase 2: ACAA2; acetyl-CoA acyltransferase: HADHB.
14) 3-Oxodecanoyl-CoA <=> (S)-Hydroxydecanoyl-CoA. (S)-Hydroxydecanoyl-CoA + NAD+ <=> 3-Oxodecanoyl-CoA + NADH + H+ (R04743, EC 1.1.1.211, 1.1.1.35). Catalysed by 3-hydroxyacyl-CoA dehydrogenase: HADH; enoyl-CoA hydratase / long-chain 3-hydroxyacyl-CoA dehydrogenase: HADHA.
15) (S)-Hydroxydecanoyl-CoA <=> trans-Dec-2-enoyl-CoA. (S)-Hydroxydecanoyl-CoA <=> trans-Dec-2-enoyl-CoA + H2O (R04744, EC 4.2.1.17). Catalysed by enoyl-CoA hydratase: ECHS1; enoyl-CoA hydratase / long-chain 3-hydroxyacyl-CoA dehydrogenase: HADHA.
16) trans-Dec-2-enoyl-CoA => Decanoyl-CoA. Decanoyl-CoA + NADP+ <=> trans-Dec-2-enoyl-CoA + NADPH + H+ (R04753, EC 1.3.1.38). Catalysed by mitochondrial enoyl-[acyl-carrier protein] reductase / trans-2-enoyl-CoA reductase: MECR.
17) Decanoyl-CoA + Acetyl-CoA => 3-Oxododecanoyl-CoA. Decanoyl-CoA + Acetyl-CoA <=> CoA + 3-Oxododecanoyl-CoA (R04742, EC 2.3.1.16). Catalysed by acetyl-CoA acyltransferase 2: ACAA2; acetyl-CoA acyltransferase: HADHB.
18) 3-Oxododecanoyl-CoA <=> (S)-3-Hydroxydodecanoyl-CoA. (S)-3-Hydroxydodecanoyl-CoA + NAD+ <=> 3-Oxododecanoyl-CoA + NADH + H+ (R04741, EC 1.1.1.211, 1.1.1.35). Catalysed by 3-hydroxyacyl-CoA dehydrogenase: HADH; enoyl-CoA hydratase / long-chain 3-hydroxyacyl-CoA dehydrogenase: HADHA.
19) (S)-3-Hydroxydodecanoyl-CoA <=> 2-trans-Dodecenoyl-CoA. (S)-3-Hydroxydodecanoyl-CoA <=> 2-trans-Dodecenoyl-CoA + H2O (R04170, EC 4.2.1.17). Catalysed by enoyl-CoA hydratase: ECHS1; enoyl-CoA hydratase / long-chain 3-hydroxyacyl-CoA dehydrogenase: HADHA.
20) 2-trans-Dodecenoyl-CoA => Lauroyl-CoA. Lauroyl-CoA + NADP+ <=> 2-trans-Dodecenoyl-CoA + NADPH + H+ (R03856, EC 1.3.1.38). Catalysed by mitochondrial enoyl-[acyl-carrier protein] reductase / trans-2-enoyl-CoA reductase: MECR.
21) Lauroyl-CoA + Acetyl-CoA => 3-Oxotetradecanoyl-CoA. Lauroyl-CoA + Acetyl-CoA <=> CoA + 3-Oxotetradecanoyl-CoA (R03858, EC 2.3.1.16). Catalysed by acetyl-CoA acyltransferase 2: ACAA2; acetyl-CoA acyltransferase: HADHB.
22) 3-Oxotetradecanoyl-CoA <=> (S)-3-Hydroxytetradecanoyl-CoA. (S)-3-Hydroxytetradecanoyl-CoA + NAD+ <=> 3-Oxotetradecanoyl-CoA + NADH (R04739, EC 1.1.1.211, 1.1.1.35). Catalysed by 3-hydroxyacyl-CoA dehydrogenase: HADH; enoyl-CoA hydratase / long-chain 3-hydroxyacyl-CoA dehydrogenase: HADHA.
23) (S)-3-Hydroxytetradecanoyl-CoA <=> trans-Tetradec-2-enoyl-CoA. (S)-3-Hydroxytetradecanoyl-CoA <=> trans-Tetradec-2-enoyl-CoA + H2O (R04740, EC 4.2.1.17). Catalysed by enoyl-CoA hydratase: ECHS1; enoyl-CoA hydratase / long-chain 3-hydroxyacyl-CoA dehydrogenase: HADHA.
24) trans-Tetradec-2-enoyl-CoA => Tetradecanoyl-CoA. Tetradecanoyl-CoA + NADP+ <=> trans-Tetradec-2-enoyl-CoA + NADPH + H+ (R03989, EC 1.3.1.38). Catalysed by mitochondrial enoyl-[acyl-carrier protein] reductase / trans-2-enoyl-CoA reductase: MECR.
25) Tetradecanoyl-CoA + Acetyl-CoA => 3-Oxopalmitoyl-CoA. Tetradecanoyl-CoA + Acetyl-CoA <=> CoA + 3-Oxopalmitoyl-CoA (R03991, EC 2.3.1.16). Catalysed by acetyl-CoA acyltransferase 2: ACAA2; acetyl-CoA acyltransferase: HADHB.
26) 3-Oxopalmitoyl-CoA <=> (S)-3-Hydroxyhexadecanoyl-CoA. (S)-3-Hydroxyhexadecanoyl-CoA + NAD+ <=> 3-Oxopalmitoyl-CoA + NADH + H+ (R04737, EC 1.1.1.211, 1.1.1.35). Catalysed by 3-hydroxyacyl-CoA dehydrogenase: HADH; enoyl-CoA hydratase / long-chain 3-hydroxyacyl-CoA dehydrogenase: HADHA.
27) (S)-3-Hydroxyhexadecanoyl-CoA <=> trans-Hexadec-2-enoyl-CoA. (S)-3-Hydroxyhexadecanoyl-CoA <=> trans-Hexadec-2-enoyl-CoA + H2O (R04738, EC 4.2.1.17). Catalysed by enoyl-CoA hydratase: ECHS1; enoyl-CoA hydratase / long-chain 3-hydroxyacyl-CoA dehydrogenase: HADHA.
28) trans-Hexadec-2-enoyl-CoA => Palmitoyl-CoA. Palmitoyl-CoA + NADP+ <=> trans-Hexadec-2-enoyl-CoA + NADPH + H+ (R01278, EC 1.3.1.38). Catalysed by mitochondrial enoyl-[acyl-carrier protein] reductase / trans-2-enoyl-CoA reductase: MECR.

## Further reactions
* Palmitoyl-CoA => Hexadecanoic acid. Palmitoyl-CoA + H2O <=> CoA + Hexadecanoic acid (R01274, EC 3.1.2.2, 3.1.2.22). Catalysed by acyl-coenzyme A thioesterase 1/2/4: 117665618, 117665619, 117665649; palmitoyl-protein thioesterase: PPT1 (117663342), PPT2 (117667846).
* Malonyl-CoA + Very-long-chain acyl-CoA => Very-long-chain 3-oxoacyl-CoA. Very-long-chain acyl-CoA + Malonyl-CoA <=> Very-long-chain 3-oxoacyl-CoA + CO2 + CoA (R10825, EC 2.3.1.199). Catalysed by elongation of very long chain fatty acids protein 6: ELOVL6 (117679943), 132710083; elongation of very long chain fatty acids protein 2: ELOVL2 (117672482); elongation of very long chain fatty acids protein 5: ELOVL5 (117676906); elongation of very long chain fatty acids protein 1: ELOVL1 (117664084); elongation of very long chain fatty acids protein 4: ELOVL4 (117674063); elongation of very long chain fatty acids protein 7: ELOVL7 (117679216).
* Very-long-chain 3-oxoacyl-CoA => Very-long-chain (3R)-3-hydroxyacyl-CoA. Very-long-chain (3R)-3-hydroxyacyl-CoA + NADP+ <=> Very-long-chain 3-oxoacyl-CoA + NADPH + H+ (R10826, EC 1.1.1.330). Catalysed by 17beta-estradiol 17-dehydrogenase / very-long-chain 3-oxoacyl-CoA reductase: HSD17B12 (117665486).
* Very-long-chain (3R)-3-hydroxyacyl-CoA => Very-long-chain trans-2,3-dehydroacyl-CoA. Very-long-chain (3R)-3-hydroxyacyl-CoA <=> Very-long-chain trans-2,3-dehydroacyl-CoA + H2O (R10827, EC 4.2.1.134). Catalysed by very-long-chain (3R)-3-hydroxyacyl-CoA dehydratase: HACD1 (117654919), HACD4 (117661539), HACD2 (117668895), HACD3 (117676159).
* Very-long-chain trans-2,3-dehydroacyl-CoA => Long-chain acyl-CoA. Very-long-chain acyl-CoA + NADP+ <=> Very-long-chain trans-2,3-dehydroacyl-CoA + NADPH + H+ (R10828, EC 1.3.1.93). Catalysed by very-long-chain enoyl-CoA reductase: TECR (117659321), 117677238.
* Long-chain acyl-CoA => Long-chain fatty acid. Long-chain acyl-CoA + H2O <=> Long-chain fatty acid + CoA (R09450, EC 3.1.2.2). Catalysed by acyl-coenzyme A thioesterase 1/2/4: 117665618, 117665619, 117665649; acyl-coenzyme A thioesterase THEM4: 117676287, 117676290; acyl-coenzyme A thioesterase MBLAC2: MBLAC2 (117659390).

## Modules complete in this genome
* Fatty acid elongation in endoplasmic reticulum (M00415)
* Fatty acid elongation in mitochondria (M00085)
